Pathway: Vancomycin resistance - Sulfurimonas marina
KEGG pathway smax01502
Organism: Sulfurimonas marina (Prokaryotes > Bacteria > Campylobacterota > Sulfurimonas)
The steps and any description are KEGG's general ones. This genome's genes are matched to them by orthology.
Only part of this genome's gene assignments is listed here.
Class: Human Diseases > Drug resistance: antimicrobial

[Genes]
  FJR03_08650: phospho-N-acetylmuramoyl-pentapeptide-transferase [K01000; EC 2.7.8.13]
  FJR03_07005: D-alanine--D-alanine ligase [K01921; EC 6.3.2.4]
  FJR03_06995: UDP-N-acetylmuramoyl-tripeptide--D-alanyl-D-alanine ligase [K01929; EC 6.3.2.10]
  murG (FJR03_01755): undecaprenyldiphospho-muramoylpentapeptide beta-N-acetylglucosaminyltransferase [K02563; EC 2.4.1.227]
